Phospholipid metabolism in Anseranas semipalmata

Class: Lipid metabolism. Proteins placed by automatic annotation (unreviewed entries).

Member: phosphatidate phosphatase (EC 3.1.3.4); diacylglycerol diphosphate phosphatase (EC 3.6.1.75); 2-lysophosphatidate phosphatase (EC 3.1.3.106). Genes: Plpp1 (ANSSEM_R05394, A0A7K9VDK5)
  a 1,2-diacyl-sn-glycero-3-phosphate + H2O = a 1,2-diacyl-sn-glycerol + phosphate [RHEA:27429]
  N-(octanoyl)-sphing-4-enine-1-phosphate + H2O = N-octanoylsphing-4-enine + phosphate [RHEA:62040]
  1,2-di-(9Z-octadecenoyl)-sn-glycero-3-phosphate + H2O = 1,2-di-(9Z-octadecenoyl)-sn-glycerol + phosphate [RHEA:43244]
  sphing-4-enine 1-phosphate + H2O = sphing-4-enine + phosphate [RHEA:27518]
  (9Z)-octadecenoyl-sn-glycero-3-phosphate + H2O = (9Z-octadecenoyl)-glycerol + phosphate [RHEA:50884]
  N-(9Z-octadecenoyl)-ethanolamine phosphate + H2O = N-(9Z-octadecenoyl) ethanolamine + phosphate [RHEA:62160]
  a monoacyl-sn-glycero-3-phosphate + H2O = a monoacylglycerol + phosphate [RHEA:46736]
  an N-acylsphing-4-enine 1-phosphate + H2O = an N-acylsphing-4-enine + phosphate [RHEA:33743]
  1,2-dihexadecanoyl-sn-glycero-3-phosphate + H2O = 1,2-dihexadecanoyl-sn-glycerol + phosphate [RHEA:43236]
  1-(9Z-octadecenoyl)-sn-glycero-3-phosphate + H2O = 1-(9Z-octadecenoyl)-sn-glycerol + phosphate [RHEA:39835]
  a 1,2-diacyl-sn-glycerol 3-diphosphate + H2O = a 1,2-diacyl-sn-glycero-3-phosphate + phosphate + H(+) [RHEA:27449]
  a 1-acyl-sn-glycero-3-phosphate + H2O = a 1-acyl-sn-glycerol + phosphate [RHEA:33155]
  1-hexadecanoyl-2-(9Z-octadecenoyl)-sn-glycero-3-phosphate + H2O = 1-hexadecanoyl-2-(9Z-octadecenoyl)-sn-glycerol + phosphate [RHEA:41255]
Other members. Genes: Plpp4 (ANSSEM_R01857, A0A7K9UST2), Lpcat1 (ANSSEM_R14839, A0A7K9UZH5)
